Sulfate assimilation in Penicillium solitum

Class: Sulfur metabolism. Proteins placed by automatic annotation (unreviewed entries).

Member: adenylyl-sulfate kinase (EC 2.7.1.25); sulfate adenylyltransferase (EC 2.7.7.4). Genes: MET3 (PENSOL_c035G09511, A0A1V6QVW8)
  adenosine 5'-phosphosulfate + ATP = 3'-phosphoadenylyl sulfate + ADP + H(+) [RHEA:24152]
  sulfate + ATP + H(+) = adenosine 5'-phosphosulfate + diphosphate [RHEA:18133]
